4-aminobutanoate degradation in Erysiphe necator

Class: Amino-acid degradation. Proteins placed by automatic annotation (unreviewed entries).

Member: succinate-semialdehyde dehydrogenase (NAD(+)) (EC 1.2.1.24); succinate-semialdehyde dehydrogenase [NAD(P)(+)] (EC 1.2.1.16); succinate-semialdehyde dehydrogenase (NADP(+)) (EC 1.2.1.79). Genes: EV44_g2128 (A0A0B1P2K9)
  succinate semialdehyde + NAD(+) + H2O = succinate + NADH + 2 H(+) [RHEA:13217]
  succinate semialdehyde + NADP(+) + H2O = succinate + NADPH + 2 H(+) [RHEA:13213]
